Organism: Liquorilactobacillus vini DSM 20605. Proteins placed by automatic annotation (unreviewed entries).

Member: glycerol-3-phosphate dehydrogenase [NAD(P)(+)] (EC 1.1.1.94); glycerol-3-phosphate dehydrogenase (NAD(+)) (EC 1.1.1.8). Genes: gpsA (FD21_GL001999, A0A0R2CM61)
  sn-glycerol 3-phosphate + NAD(+) = dihydroxyacetone phosphate + NADH + H(+) [RHEA:11092]
  sn-glycerol 3-phosphate + NADP(+) = dihydroxyacetone phosphate + NADPH + H(+) [RHEA:11096]

Pathway: glycerophospholipid metabolism (membrane lipid metabolism) in Liquorilactobacillus vini DSM 20605.
